Pathway: Valine, leucine and isoleucine degradation - Mammaliicoccus fleurettii
KEGG pathway sff00280
Organism: Mammaliicoccus fleurettii (Prokaryotes > Bacteria > Bacilli > Mammaliicoccus)
The steps and any description are KEGG's general ones. This genome's genes are matched to them by orthology.
Class: Metabolism > Amino acid metabolism

Reactions
- L-Leucine <=> 4-Methyl-2-oxopentanoate. L-Leucine + 2-Oxoglutarate <=> 4-Methyl-2-oxopentanoate + L-Glutamate (R01090, EC 2.6.1.42). Catalysed by branched-chain amino acid aminotransferase: FOB90_08990.
- 4-Methyl-2-oxopentanoate + Thiamin diphosphate => 3-Methyl-1-hydroxybutyl-ThPP. 4-Methyl-2-oxopentanoate + Thiamin diphosphate <=> 3-Methyl-1-hydroxybutyl-ThPP + CO2 (R07601, EC 1.2.4.4). Catalysed by 2-oxoisovalerate dehydrogenase E1 component subunit alpha: FOB90_01525; 2-oxoisovalerate dehydrogenase E1 component subunit beta: FOB90_01520.
- 3-Methyl-1-hydroxybutyl-ThPP + Enzyme N6-(lipoyl)lysine <=> [Dihydrolipoyllysine-residue (2-methylpropanoyl)transferase] S-(3-methylbutanoyl)dihydrolipoyllysine + Thiamin diphosphate (R07602, EC 1.2.4.4). Catalysed by 2-oxoisovalerate dehydrogenase E1 component subunit alpha: FOB90_01525; 2-oxoisovalerate dehydrogenase E1 component subunit beta: FOB90_01520.
- [Dihydrolipoyllysine-residue (2-methylpropanoyl)transferase] S-(3-methylbutanoyl)dihydrolipoyllysine => 3-Methylbutanoyl-CoA + Enzyme N6-(dihydrolipoyl)lysine. 3-Methylbutanoyl-CoA + Enzyme N6-(dihydrolipoyl)lysine <=> CoA + [Dihydrolipoyllysine-residue (2-methylpropanoyl)transferase] S-(3-methylbutanoyl)dihydrolipoyllysine (R04097, EC 2.3.1.168). Catalysed by 2-oxoisovalerate dehydrogenase E2 component (dihydrolipoyl transacylase): FOB90_01515.
- Enzyme N6-(dihydrolipoyl)lysine => Enzyme N6-(lipoyl)lysine. Enzyme N6-(dihydrolipoyl)lysine + NAD+ <=> Enzyme N6-(lipoyl)lysine + NADH + H+ (R07618, EC 1.8.1.4). Catalysed by dihydrolipoyl dehydrogenase: lpdA (FOB90_01530), lpdA (FOB90_11250).
- L-Leucine <=> 4-Methyl-2-oxopentanoate. L-Leucine + H2O + NAD+ <=> 4-Methyl-2-oxopentanoate + Ammonia + NADH + H+ (R01088, EC 1.4.1.9). Catalysed by leucine dehydrogenase: FOB90_05690.
- 3-Methyl-2-oxobutanoic acid + Thiamin diphosphate => 2-Methyl-1-hydroxypropyl-ThPP. 3-Methyl-2-oxobutanoic acid + Thiamin diphosphate <=> 2-Methyl-1-hydroxypropyl-ThPP + CO2 (R07599, EC 1.2.4.4). Catalysed by 2-oxoisovalerate dehydrogenase E1 component subunit alpha: FOB90_01525; 2-oxoisovalerate dehydrogenase E1 component subunit beta: FOB90_01520.
- 2-Methyl-1-hydroxypropyl-ThPP + Enzyme N6-(lipoyl)lysine <=> [Dihydrolipoyllysine-residue (2-methylpropanoyl)transferase] S-(2-methylpropanoyl)dihydrolipoyllysine + Thiamin diphosphate (R07600, EC 1.2.4.4). Catalysed by 2-oxoisovalerate dehydrogenase E1 component subunit alpha: FOB90_01525; 2-oxoisovalerate dehydrogenase E1 component subunit beta: FOB90_01520.
- (S)-3-Methyl-2-oxopentanoic acid + Thiamin diphosphate => 2-Methyl-1-hydroxybutyl-ThPP. (S)-3-Methyl-2-oxopentanoic acid + Thiamin diphosphate <=> 2-Methyl-1-hydroxybutyl-ThPP + CO2 (R07603, EC 1.2.4.4). Catalysed by 2-oxoisovalerate dehydrogenase E1 component subunit alpha: FOB90_01525; 2-oxoisovalerate dehydrogenase E1 component subunit beta: FOB90_01520.
- Enzyme N6-(lipoyl)lysine + 2-Methyl-1-hydroxybutyl-ThPP => [Dihydrolipoyllysine-residue (2-methylpropanoyl)transferase] S-(2-methylbutanoyl)dihydrolipoyllysine + Thiamin diphosphate. 2-Methyl-1-hydroxybutyl-ThPP + Enzyme N6-(lipoyl)lysine <=> [Dihydrolipoyllysine-residue (2-methylpropanoyl)transferase] S-(2-methylbutanoyl)dihydrolipoyllysine + Thiamin diphosphate (R07604, EC 1.2.4.4). Catalysed by 2-oxoisovalerate dehydrogenase E1 component subunit alpha: FOB90_01525; 2-oxoisovalerate dehydrogenase E1 component subunit beta: FOB90_01520.
- [Dihydrolipoyllysine-residue (2-methylpropanoyl)transferase] S-(2-methylbutanoyl)dihydrolipoyllysine => (S)-2-Methylbutanoyl-CoA + Enzyme N6-(dihydrolipoyl)lysine. (S)-2-Methylbutanoyl-CoA + Enzyme N6-(dihydrolipoyl)lysine <=> CoA + [Dihydrolipoyllysine-residue (2-methylpropanoyl)transferase] S-(2-methylbutanoyl)dihydrolipoyllysine (R03174, EC 2.3.1.168). Catalysed by 2-oxoisovalerate dehydrogenase E2 component (dihydrolipoyl transacylase): FOB90_01515.
- 2-Methylacetoacetyl-CoA => Propanoyl-CoA + Acetyl-CoA. Propanoyl-CoA + Acetyl-CoA <=> CoA + 2-Methylacetoacetyl-CoA (R00927, EC 2.3.1.16). Catalysed by acetyl-CoA acyltransferase: FOB90_06540.
- Acetyl-CoA <=> Acetoacetyl-CoA. 2 Acetyl-CoA <=> CoA + Acetoacetyl-CoA (R00238, EC 2.3.1.16). Catalysed by acetyl-CoA acyltransferase: FOB90_06540.
- [Dihydrolipoyllysine-residue (2-methylpropanoyl)transferase] S-(2-methylpropanoyl)dihydrolipoyllysine => 2-Methylpropanoyl-CoA + Enzyme N6-(dihydrolipoyl)lysine. 2-Methylpropanoyl-CoA + Enzyme N6-(dihydrolipoyl)lysine <=> CoA + [Dihydrolipoyllysine-residue (2-methylpropanoyl)transferase] S-(2-methylpropanoyl)dihydrolipoyllysine (R02662, EC 2.3.1.168). Catalysed by 2-oxoisovalerate dehydrogenase E2 component (dihydrolipoyl transacylase): FOB90_01515.
- (S)-Methylmalonate semialdehyde => Methylmalonate. (S)-Methylmalonate semialdehyde + NAD+ + H2O <=> Methylmalonate + NADH + H+ (R03869, EC 1.2.1.3). Catalysed by aldehyde dehydrogenase (NAD+): FOB90_04265, FOB90_05595.
- L-Valine <=> 3-Methyl-2-oxobutanoic acid. L-Valine + 2-Oxoglutarate <=> 3-Methyl-2-oxobutanoic acid + L-Glutamate (R01214, EC 2.6.1.42). Catalysed by branched-chain amino acid aminotransferase: FOB90_08990.
- L-Valine <=> 3-Methyl-2-oxobutanoic acid. L-Valine + H2O + NAD+ <=> 3-Methyl-2-oxobutanoic acid + Ammonia + NADH + H+ (R01434, EC 1.4.1.9). Catalysed by leucine dehydrogenase: FOB90_05690.
- L-Isoleucine <=> (S)-3-Methyl-2-oxopentanoic acid. L-Isoleucine + 2-Oxoglutarate <=> (S)-3-Methyl-2-oxopentanoic acid + L-Glutamate (R02199, EC 2.6.1.42). Catalysed by branched-chain amino acid aminotransferase: FOB90_08990.
